(R)-mevalonate biosynthesis in Blastomyces gilchristii SLH14081

Class: Metabolic intermediate biosynthesis. Proteins placed by automatic annotation (unreviewed entries).

Sub-pathway: (R)-mevalonate from acetyl-CoA
Step 3 of 3: hydroxymethylglutaryl-CoA reductase (NADPH) (EC 1.1.1.34). Genes: BDBG_04749 (A0A179UM96)
  (R)-mevalonate + 2 NADP(+) + CoA = (3S)-3-hydroxy-3-methylglutaryl-CoA + 2 NADPH + 2 H(+) [RHEA:15989]
